Vesicle trafficking > endocytic trafficking > ubiquitylated cargo adaptation > cargo deubiquitination > deubiquitinase (AMSH)
Marchantia polymorpha, MapMan bin assignment (PLAZA 5.0)

Identifier: 22.4.3.2.1
Parent bin: Vesicle trafficking > endocytic trafficking > ubiquitylated cargo adaptation > cargo deubiquitination

Genes assigned to this bin (1):
- Mapoly0179s0015
